Ascorbate and aldarate metabolism - Methylomonas rapida
KEGG pathway mrp00053
Organism: Methylomonas rapida (Prokaryotes > Bacteria > other Gammaproteobacteria > Methylomonas)
Projected from a reference pathway through KEGG orthologs, so not all of it need apply to this organism.
Only part of this genome's gene assignments is listed here.
Class: Metabolism > Carbohydrate metabolism

UDP-GlcA/GalA biosynthesis, UDP-Glc => UDP-GlcA => UDP-GalA (module M00999, complete in this genome):
Step 1: UDP-glucose => UDP-glucuronate. UDP-glucose + H2O + 2 NAD+ <=> UDP-glucuronate + 2 NADH + 2 H+ (R00286, EC 1.1.1.22). Catalysed by UDPglucose 6-dehydrogenase: NM686_000280.
Step 2: UDP-glucuronate <=> UDP-D-galacturonate (R01385, EC 5.1.3.6). Catalysed by UDP-glucuronate 4-epimerase: NM686_011560.

Modules complete in this genome:
UDP-GlcA/GalA biosynthesis, UDP-Glc => UDP-GlcA => UDP-GalA (M00999)
